A KEGG organism pathway
Organism: Oscillibacter valericigenes (Prokaryotes > Bacteria > Clostridia > Oscillibacter)
Genes are placed on KEGG's reference pathway by orthology. The organism may not use every step.

## Genes
* OBV_15670: putative 5-formyltetrahydrofolate cyclo-ligase family protein [K01934; EC 6.3.3.2]
* folA (OBV_13630): dihydrofolate reductase [K00287; EC 1.5.1.3]
* glyA (OBV_15680): serine hydroxymethyltransferase [K00600; EC 2.1.2.1]
* glyA (OBV_16360): serine hydroxymethyltransferase [K00600; EC 2.1.2.1]
* thyA (OBV_13640): thymidylate synthase [K00560; EC 2.1.1.45]
* mmuM (OBV_42150): homocysteine S-methyltransferase [K00547; EC 2.1.1.10]

The pathway described above: Folate transport and metabolism - Oscillibacter valericigenes
KEGG pathway ova04981
Class: Organismal Systems > Digestive system
